Nucleotide interconversion in Bacillus velezensis AS433
Subsystem of AGORA2 Bacillus velezensis AS433, a genome-scale metabolic model of Bacillus velezensis AS433, version 2.01. It holds 55 reactions and 33 genes.

1. 2,3-Cyclic UMP 3-nucleotidohydrolase, EC 3.1.4.16
   2,3-cyclic UMP(1-) + H2O → 3-UMP(2-) + H+  (cytosol)
   Genes: Bacillus_velezensis_AS433__.RAST.CDS.798

2. 2,3-Cyclic CMP 3-nucleotidohydrolase, EC 3.1.4.16
   2,3-Cyclic CMP + H2O → 3-cmp + H+  (cytosol)
   Genes: Bacillus_velezensis_AS433__.RAST.CDS.798

3. 2,3-Cyclic AMP 3-nucleotidohydrolase, EC 3.1.4.16
   2,3-Cyclic AMP + H2O → 3-AMP(2-) + H+  (cytosol)
   Genes: Bacillus_velezensis_AS433__.RAST.CDS.798

4. 2,3-Cyclic GMP 3-nucleotidohydrolase, EC 3.1.4.16
   2,3-Cyclic GMP + H2O → 3-GMP + H+  (cytosol)
   Genes: Bacillus_velezensis_AS433__.RAST.CDS.798

5. Adenylate Kinase, EC 2.7.4.3
   AMP + ATP ⇌ 2 ADP  (cytosol)
   Genes: Bacillus_velezensis_AS433__.RAST.CDS.141

6. adenylate kinase (Inorganic triphosphate), EC 2.7.4.3
   AMP + triphosphate(5-) ⇌ ADP + Diphosphate  (cytosol)
   Genes: Bacillus_velezensis_AS433__.RAST.CDS.141

7. Adenylate Cyclase, EC 4.6.1.1
   ATP → 3,5-cyclic AMP(1-) + Diphosphate  (cytosol)
   Genes: Bacillus_velezensis_AS433__.RAST.CDS.1165 or Bacillus_velezensis_AS433__.RAST.CDS.1165

8. ADPribose Diphosphatase, EC 3.6.1.13
   ADPribose + H2O → AMP + 2 H+ + alpha-D-Ribose 5-phosphate  (cytosol)
   Genes: Bacillus_velezensis_AS433__.RAST.CDS.2325

9. 3, 5-Bisphosphate Nucleotidase, EC 3.1.3.7, 3.1.3.97
   H2O + adenosine 3,5-bismonophosphate(4-) → AMP + phosphate  (cytosol)

10. ATPcytidine 5-Phosphotransferase, EC 2.7.1.213, 2.7.1.48
   ATP + Cytidine → ADP + CMP + H+  (cytosol)
   Genes: Bacillus_velezensis_AS433__.RAST.CDS.2613

11. cytidine kinase (GTP), EC 2.7.1.213, 2.7.1.48
   Cytidine + GTP → CMP + GDP + H+  (cytosol)
   Genes: Bacillus_velezensis_AS433__.RAST.CDS.2613

12. Cytidylate Kinase (CMP), EC 2.7.4.14, 2.7.4.25
   ATP + CMP ⇌ ADP + CDP  (cytosol)
   Genes: Bacillus_velezensis_AS433__.RAST.CDS.2251

13. Nucleoside-Diphosphate Kinase (ATP:CDP), EC 2.7.4.6
   ATP + CDP ⇌ ADP + CTP  (cytosol)
   Genes: Bacillus_velezensis_AS433__.RAST.CDS.2234

14. Ribonucleoside-Diphosphate Reductase (CDP), EC 1.17.4.1
   CDP + Reduced thioredoxin → dCDP + H2O + Oxidized thioredoxin  (cytosol)
   Genes: Bacillus_velezensis_AS433__.RAST.CDS.1829 and Bacillus_velezensis_AS433__.RAST.CDS.1831 and Bacillus_velezensis_AS433__.RAST.CDS.1830

15. Cytidylate Kinase (dCMP), EC 2.7.4.13, 2.7.4.14, 2.7.4.25
   ATP + dCMP ⇌ ADP + dCDP  (cytosol)
   Genes: Bacillus_velezensis_AS433__.RAST.CDS.2251

16. Nucleoside-Diphosphate Kinase (ATP:dCDP), EC 2.7.4.6
   ATP + dCDP ⇌ ADP + dCTP  (cytosol)
   Genes: Bacillus_velezensis_AS433__.RAST.CDS.2234

17. Deoxyuridine Kinase (ATP:Deoxyuridine), EC 2.7.1.145, 2.7.1.21
   ATP + Deoxyuridine → ADP + dUMP + H+  (cytosol)
   Genes: Bacillus_velezensis_AS433__.RAST.CDS.3627

18. Thymidylate Synthase, EC 2.1.1.45
   dUMP + 5,10-Methylenetetrahydrofolate → 7,8-Dihydrofolate + dTMP  (cytosol)
   Genes: Bacillus_velezensis_AS433__.RAST.CDS.2137

19. DTMP Kinase, EC 2.7.4.12, 2.7.4.13, 2.7.4.9
   ATP + dTMP → ADP + dTDP  (cytosol)
   Genes: Bacillus_velezensis_AS433__.RAST.CDS.31

20. Nucleoside-Diphosphate Kinase (ATP:dTDP), EC 2.7.4.6
   ATP + dTDP ⇌ ADP + dTTP  (cytosol)
   Genes: Bacillus_velezensis_AS433__.RAST.CDS.2234

21. Deoxyuridine Phosphorylase, EC 2.4.2.1, 2.4.2.2, 2.4.2.3, 2.4.2.4
   Deoxyuridine + phosphate ⇌ 2-Deoxy-D-ribose 1-phosphate + uracil  (cytosol)
   Genes: (Bacillus_velezensis_AS433__.RAST.CDS.2310 or Bacillus_velezensis_AS433__.RAST.CDS.2083 or Bacillus_velezensis_AS433__.RAST.CDS.184) or Bacillus_velezensis_AS433__.RAST.CDS.3874

22. Guanylate Kinase (GMP:ATP), EC 2.7.4.8
   ATP + GMP ⇌ ADP + GDP  (cytosol)
   Genes: Bacillus_velezensis_AS433__.RAST.CDS.1655

23. GMP Reductase, EC 1.7.1.7
   GMP + 2 H+ + NADPH → IMP + NADP+ + Ammonium  (cytosol)
   Genes: Bacillus_velezensis_AS433__.RAST.CDS.3088

24. Adenylosuccinate Synthase, EC 6.3.4.4
   L-aspartate + GTP + IMP → N6-(1,2-Dicarboxyethyl)-AMP + GDP + 2 H+ + phosphate  (cytosol)
   Genes: Bacillus_velezensis_AS433__.RAST.CDS.3966

25. IMP Dehydrogenase, EC 1.1.1.205
   H2O + IMP + NAD+ → H+ + NADH + Xanthosine 5-phosphate  (cytosol)
   Genes: Bacillus_velezensis_AS433__.RAST.CDS.9

26. 5-Nucleotidase (XMP), EC 3.1.3.5
   H2O + Xanthosine 5-phosphate → phosphate + xanthosine  (cytosol)
   Genes: Bacillus_velezensis_AS433__.RAST.CDS.933 or Bacillus_velezensis_AS433__.RAST.CDS.798

27. Purine-Nucleoside Phosphorylase (Xanthosine), EC 2.4.2.-, 2.4.2.1
   phosphate + xanthosine ⇌ alpha-D-Ribose 1-phosphate + Xanthine  (cytosol)
   Genes: Bacillus_velezensis_AS433__.RAST.CDS.184 or Bacillus_velezensis_AS433__.RAST.CDS.2310 or Bacillus_velezensis_AS433__.RAST.CDS.2083

28. Purine-Nucleoside Phosphorylase (Adenosine), EC 2.4.2.1
   Adenosine + phosphate ⇌ Adenine + alpha-D-Ribose 1-phosphate  (cytosol)
   Genes: Bacillus_velezensis_AS433__.RAST.CDS.2310 or Bacillus_velezensis_AS433__.RAST.CDS.2083 or Bacillus_velezensis_AS433__.RAST.CDS.184

29. adenine deaminase, EC 3.5.4.2
   Adenine + H2O + H+ → Hypoxanthine + Ammonium  (cytosol)
   Genes: Bacillus_velezensis_AS433__.RAST.CDS.674 or Bacillus_velezensis_AS433__.RAST.CDS.1527

30. hypoxanthine dehydrogenase, EC 1.17.1.4
   H2O + Hypoxanthine + NAD+ → H+ + NADH + Xanthine  (cytosol)
   Genes: Bacillus_velezensis_AS433__.RAST.CDS.3930 or Bacillus_velezensis_AS433__.RAST.CDS.3929 or Bacillus_velezensis_AS433__.RAST.CDS.3928

31. Nucleoside-Diphosphate Kinase (ATP:GDP), EC 2.7.4.6
   ATP + GDP ⇌ ADP + GTP  (cytosol)
   Genes: Bacillus_velezensis_AS433__.RAST.CDS.2234

32. Nucleoside-Diphosphate Kinase (ATP:UDP), EC 2.7.4.6
   ATP + UDP ⇌ ADP + UTP  (cytosol)
   Genes: Bacillus_velezensis_AS433__.RAST.CDS.2234

33. CTP Synthase (NH3), EC 6.3.4.2
   ATP + Ammonium + UTP → ADP + CTP + 2 H+ + phosphate  (cytosol)
   Genes: Bacillus_velezensis_AS433__.RAST.CDS.3637

34. UTPcytidine 5-phosphotransferase, EC 2.7.1.48
   Cytidine + UTP → CMP + H+ + UDP  (cytosol)
   Genes: Bacillus_velezensis_AS433__.RAST.CDS.2613

35. 5-Nucleotidase (AMP), EC 3.1.3.5
   AMP + H2O → Adenosine + phosphate  (cytosol)
   Genes: Bacillus_velezensis_AS433__.RAST.CDS.933 or Bacillus_velezensis_AS433__.RAST.CDS.798

36. 5-Nucleotidase (GMP), EC 3.1.3.5
   GMP + H2O → Guanosine + phosphate  (cytosol)
   Genes: Bacillus_velezensis_AS433__.RAST.CDS.798 or Bacillus_velezensis_AS433__.RAST.CDS.933

37. Ribonucleoside-Diphosphate Reductase (ADP), EC 1.17.4.1
   ADP + Reduced thioredoxin → dADP + H2O + Oxidized thioredoxin  (cytosol)
   Genes: Bacillus_velezensis_AS433__.RAST.CDS.1829 and Bacillus_velezensis_AS433__.RAST.CDS.1831 and Bacillus_velezensis_AS433__.RAST.CDS.1830

38. guanylate kinase (GMPdATP), EC 2.7.4.8
   dATP + GMP ⇌ dADP + GDP  (cytosol)
   Genes: Bacillus_velezensis_AS433__.RAST.CDS.1655

39. Nucleoside-Diphosphate Kinase (ATP:dADP), EC 2.7.4.6
   ATP + dADP ⇌ ADP + dATP  (cytosol)
   Genes: Bacillus_velezensis_AS433__.RAST.CDS.2234

40. ATP:AMP Phosphotransferase Ec:2.7.4.11
   ATP + dAMP(2-) ⇌ ADP + dADP  (cytosol)
   Genes: Bacillus_velezensis_AS433__.RAST.CDS.141

41. Ribonucleoside-Diphosphate Reductase (GDP), EC 1.17.4.1
   GDP + Reduced thioredoxin → dGDP + H2O + Oxidized thioredoxin  (cytosol)
   Genes: Bacillus_velezensis_AS433__.RAST.CDS.1831 and Bacillus_velezensis_AS433__.RAST.CDS.1830 and Bacillus_velezensis_AS433__.RAST.CDS.1829

42. Deoxyguanylate Kinase (dGMP:ATP), EC 2.7.4.12, 2.7.4.13, 2.7.4.8
   ATP + dGMP ⇌ ADP + dGDP  (cytosol)
   Genes: Bacillus_velezensis_AS433__.RAST.CDS.1655

43. Nucleoside-Diphosphate Kinase (ATP:dGDP), EC 2.7.4.6
   ATP + dGDP ⇌ ADP + dGTP  (cytosol)
   Genes: Bacillus_velezensis_AS433__.RAST.CDS.2234

44. Ribonucleoside-Diphosphate Reductase (UDP), EC 1.17.4.1
   Reduced thioredoxin + UDP → dUDP + H2O + Oxidized thioredoxin  (cytosol)
   Genes: Bacillus_velezensis_AS433__.RAST.CDS.1830 and Bacillus_velezensis_AS433__.RAST.CDS.1831 and Bacillus_velezensis_AS433__.RAST.CDS.1829

45. Nucleoside-Diphosphate Kinase (ATP:dUDP), EC 2.7.4.6
   ATP + dUDP ⇌ ADP + dUTP  (cytosol)
   Genes: Bacillus_velezensis_AS433__.RAST.CDS.2234

46. Sulfate Adenylyltransferase, EC 2.7.7.4
   ATP + H+ + sulfate → 5-adenylyl sulfate(2-) + Diphosphate  (cytosol)
   Genes: Bacillus_velezensis_AS433__.RAST.CDS.1645 or Bacillus_velezensis_AS433__.RAST.CDS.1646

47. Adenylyl-Sulfate Kinase, EC 2.7.1.25
   5-adenylyl sulfate(2-) + ATP → ADP + H+ + Phosphoadenosine phosphosulfate  (cytosol)
   Genes: Bacillus_velezensis_AS433__.RAST.CDS.1647

48. Thymidine Kinase (ATP:Thymidine), EC 2.7.1.145, 2.7.1.21
   ATP + Thymidine → ADP + dTMP + H+  (cytosol)
   Genes: Bacillus_velezensis_AS433__.RAST.CDS.3627

49. uridylate kinase (UMP), EC 2.7.4.22
   ATP + UMP → ADP + UDP  (cytosol)

50. ITPcytidine 5-phosphotransferase, EC 2.7.4.14
   Cytidine + ITP(3-) → CMP + H+ + IDP(3-)  (cytosol)
   Genes: Bacillus_velezensis_AS433__.RAST.CDS.2251

51. Nucleoside-Diphosphate Kinase (ATP:IDP), EC 2.7.4.6
   ATP + IDP(3-) ⇌ ADP + ITP(3-)  (cytosol)
   Genes: Bacillus_velezensis_AS433__.RAST.CDS.2234

52. Deoxyadenosine Kinase, EC 2.7.1.145, 2.7.1.74, 2.7.1.76
   ATP + 2-deoxyadenosine → ADP + dAMP(2-) + H+  (cytosol)
   Genes: (Bacillus_velezensis_AS433__.RAST.CDS.16 or Bacillus_velezensis_AS433__.RAST.CDS.17) and (Bacillus_velezensis_AS433__.RAST.CDS.16 or Bacillus_velezensis_AS433__.RAST.CDS.17)

53. 5-Nucleotidase (dAMP), EC 3.1.3.5, 3.1.3.89
   dAMP(2-) + H2O → 2-deoxyadenosine + phosphate  (cytosol)
   Genes: Bacillus_velezensis_AS433__.RAST.CDS.933 or Bacillus_velezensis_AS433__.RAST.CDS.798

54. 5-Nucleotidase (dGMP), EC 3.1.3.5, 3.1.3.89
   dGMP + H2O → Deoxyguanosine + phosphate  (cytosol)
   Genes: Bacillus_velezensis_AS433__.RAST.CDS.933 or Bacillus_velezensis_AS433__.RAST.CDS.798

55. ATP:Deoxyguanosine 5-Phosphotransferase, EC 2.7.1.113
   ATP + Deoxyguanosine → ADP + dGMP + H+  (cytosol)
   Genes: (Bacillus_velezensis_AS433__.RAST.CDS.16 or Bacillus_velezensis_AS433__.RAST.CDS.17) and (Bacillus_velezensis_AS433__.RAST.CDS.17 or Bacillus_velezensis_AS433__.RAST.CDS.16)